Phosphotransferase system (PTS) - Bradyrhizobium icense
KEGG pathway bic02060
Organism: Bradyrhizobium icense (Prokaryotes > Bacteria > Alphaproteobacteria > Bradyrhizobium)
The steps and any description are KEGG's general ones. This genome's genes are matched to them by orthology.
Class: Environmental Information Processing > Membrane transport

Interactions and regulation (reference wiring, genes placed by orthology):
- LMTR13_02350 [ptsH] activates LMTR13_02355 [manXa] by phosphorylation.
- LMTR13_02355 [manXa] is linked to D-Mannose 6-phosphate (relation type not given).
- D-Mannose is linked to LMTR13_02355 [manXa] (relation type not given).
- Nitrogen is linked to LMTR13_00455 [ptsN] (relation type not given).

Genes:
- LMTR13_02350: serine kinase [K02784]
- LMTR13_02355: PTS fructose transporter subunit IIA [K02793; EC 2.7.1.191]
- LMTR13_01570: phosphoenolpyruvate--protein phosphotransferase [K08484; EC 2.7.3.9]
- LMTR13_00455: PTS IIA-like nitrogen-regulatory protein PtsN [K02806; EC 2.7.1.-]
